Organism: Trifolium pratense
Source: MapMan bin assignment (PLAZA 5.0)

Chloroplast (59):
TPR.G1095, TPR.G11829, TPR.G12927, TPR.G12949, TPR.G13471, TPR.G1418, TPR.G14228, TPR.G14235, TPR.G14236, TPR.G14475, TPR.G14671, TPR.G15671, TPR.G16696, TPR.G1685, TPR.G17168, TPR.G17744, TPR.G1896, TPR.G20094, TPR.G20846, TPR.G2262, TPR.G23362, TPR.G23580, TPR.G23670, TPR.G24182, TPR.G24849,
TPR.G24942, TPR.G25940, TPR.G26998, TPR.G27004, TPR.G27018, TPR.G27099, TPR.G27129, TPR.G27154, TPR.G27837, TPR.G28051, TPR.G28112, TPR.G28610, TPR.G3065, TPR.G3197, TPR.G32364, TPR.G3351, TPR.G34653, TPR.G34693, TPR.G3593, TPR.G37177, TPR.G37348, TPR.G3850, TPR.G38520, TPR.G39348, TPR.G5241,
TPR.G6090, TPR.G6149, TPR.G6736, TPR.G6840, TPR.G6977, TPR.G7976, TPR.G9254, TPR.G9423, TPR.G9825

Mitochondrion (38):
TPR.G11293, TPR.G12131, TPR.G13232, TPR.G14480, TPR.G15198, TPR.G17728, TPR.G18927, TPR.G19258, TPR.G20736, TPR.G21312, TPR.G21378, TPR.G21384, TPR.G21582, TPR.G25472, TPR.G26505, TPR.G26511, TPR.G28010, TPR.G28276, TPR.G29399, TPR.G30249, TPR.G30943, TPR.G34521, TPR.G360, TPR.G38349, TPR.G38405,
TPR.G38453, TPR.G39486, TPR.G4798, TPR.G5025, TPR.G5388, TPR.G5603, TPR.G5650, TPR.G6543, TPR.G6876, TPR.G8583, TPR.G8872, TPR.G9028, TPR.G9783

Endoplasmic reticulum (38):
TPR.G11541, TPR.G12566, TPR.G12807, TPR.G14725, TPR.G15125, TPR.G15552, TPR.G16114, TPR.G1621, TPR.G16233, TPR.G16490, TPR.G17105, TPR.G17600, TPR.G1770, TPR.G1830, TPR.G2072, TPR.G20789, TPR.G21092, TPR.G21545, TPR.G21990, TPR.G22255, TPR.G24357, TPR.G2468, TPR.G24848, TPR.G25796, TPR.G27143,
TPR.G27500, TPR.G30712, TPR.G33861, TPR.G33916, TPR.G34356, TPR.G35732, TPR.G37156, TPR.G37269, TPR.G38698, TPR.G39662, TPR.G4594, TPR.G4965, TPR.G5413

Peroxisome (22):
TPR.G10414, TPR.G10653, TPR.G11991, TPR.G12929, TPR.G1353, TPR.G14821, TPR.G16081, TPR.G16705, TPR.G17395, TPR.G17590, TPR.G21343, TPR.G2572, TPR.G37553, TPR.G37592, TPR.G37609, TPR.G38878, TPR.G40658, TPR.G4167, TPR.G6564, TPR.G8441, TPR.G8890, TPR.G9706

Nucleus (75):
TPR.G11274, TPR.G11349, TPR.G1235, TPR.G12648, TPR.G13387, TPR.G13617, TPR.G13799, TPR.G14538, TPR.G15053, TPR.G1635, TPR.G1639, TPR.G16848, TPR.G16862, TPR.G17058, TPR.G17068, TPR.G17192, TPR.G17295, TPR.G18132, TPR.G18236, TPR.G19252, TPR.G19682, TPR.G19799, TPR.G20226, TPR.G20455, TPR.G2061,
TPR.G21471, TPR.G21610, TPR.G21794, TPR.G2194, TPR.G22112, TPR.G22583, TPR.G22957, TPR.G23356, TPR.G23892, TPR.G24152, TPR.G2434, TPR.G24498, TPR.G2525, TPR.G2533, TPR.G2563, TPR.G2596, TPR.G27712, TPR.G27968, TPR.G28, TPR.G28027, TPR.G28550, TPR.G28874, TPR.G2948, TPR.G29992, TPR.G30248,
TPR.G31052, TPR.G31703, TPR.G33247, TPR.G33518, TPR.G33620, TPR.G33646, TPR.G34280, TPR.G3455, TPR.G35145, TPR.G35441, TPR.G3598, TPR.G37242, TPR.G37257, TPR.G37981, TPR.G38443, TPR.G38508, TPR.G39153, TPR.G5456, TPR.G6911, TPR.G6951, TPR.G6955, TPR.G7652, TPR.G8888, TPR.G9081, TPR.G9119

Plasmodesmata intercellular trafficking (4):
TPR.G1989, TPR.G2086, TPR.G28909, TPR.G6637

MapMan bin: Protein translocation
Identifier: 23
Child terms with annotated genes: Protein translocation > chloroplast (59); Protein translocation > mitochondrion (38); Protein translocation > endoplasmic reticulum (38); Protein translocation > peroxisome (22); Protein translocation > nucleus (75); Protein translocation > plasmodesmata intercellular trafficking (4)
